# RO60
Organism: Homo sapiens
Evidence: text mining, prediction, high-throughput screens or automatic expansion of pathway diagrams; not curated as such by hand
Identifier: P10155
Protein name: RNA-binding protein RO60

Text-mined or predicted regulation:
Transcription factors without a cited paper, each regulates transcription of RO60: CEBPB, EP300, FOSL2, FOXA1, FOXA2, HDAC2, HNF4A, JUN, JUND, MAFF, MAFK, TCF4 [ENCODE-distal]; CTCF, ETS1, TFAP2C [PAZAR, DoRothEA confidence D]; TAF1 [ENCODE-proximal]; ZBTB11, ZNF639 [ARACNe-GTEx, ReMap, DoRothEA confidence C]